# CALHM3
Organism: Homo sapiens
Evidence: text mining, prediction, high-throughput screens or automatic expansion of pathway diagrams; not curated as such by hand
Identifier: Q86XJ0
Protein name: Calcium homeostasis modulator protein 3

Text-mined or predicted regulation:
Transcription factors without a cited paper, each regulates transcription of CALHM3: CTCF, ESR1, FOXA1, TFAP2C [PAZAR, DoRothEA confidence D]; FOS, STAT1 [HOCOMOCO, PAZAR, DoRothEA confidence C]

Intercellular roles and location: intracellular, ion channel, plasma membrane, transmembrane, transporter